Adenosylcobalamin Salvage from Cobinamide (SMP0645235, PW685580)

Organism: Escherichia coli (strain UTI89 / UPEC)
Category: Metabolite Pathway / Metabolic
Propagated by homology from SMP0001898

Description
Cobinamide is incorporated from the extracellular space through a transport system into the cytosol. Once inside the cytosol, cobinamide interacts with ATP through a cobinamide adenosyl transferase resulting in the release of a triphosphate and an adenosylcobinamide. The latter compound is then phosphorylated through an ATP-dependent cobinamide kinase resulting in the release of ADP, a hydrogen ion and adenosyl-cobinamide phosphate. This last compound then interacts with GTP and a hydrogen ion through a cobinamide-P guanylyltransferase resulting in the release of a pyrophosphate and an adenosylcobinamide-GDP. A dimethylbenzimidazole interacts with a nicotinate D-ribonucleotide through a nicotinate-nucleotide dimethylbenzumidazole phosphoribosyltransferase resulting in the release of a nicotinate, a hydrogen ion and an alpha-ribazole 5' phosphate. The adenosylcobinamide-GDP and the alpha-ribazole 5' phosphate interact together through a cobalamin 5' phosphate synthase resulting in the release of a hydrogen ion, a GMP and Adenosylcobalamin 5'-phosphate. The latter compound then interacts with a water molecule through an adenosylcbalamin 5' phosphate phosphatase resulting in the release of a phosphate and a coenzyme B12. Likewise a cobalamin molecule can interact with ATP through a cobalamin adenosyltransferase resulting in the release of a triphosphate and a coenzyme B12

Proteins
Vitamin B12 import ATP-binding protein BtuD; Colicin I receptor; Protein tonB; Biopolymer transport protein exbB; Biopolymer transport protein exbD; Adenosylcobinamide-GDP ribazoletransferase; Alpha-ribazole phosphatase

Genes in the diagram
chuU, btuD, cirA, tonB, exbB, exbD, cobU, papA, cobS, phpB, btuR, chuT

Compounds and other labels in the diagram
Adenosine diphosphate; Adenosine triphosphate; Adenosylcobalamin; adenosylcobalamin 5'-phosphate; Adenosyl cobinamide; Adenosylcobinamide-GDP; Adenosyl cobinamide phosphate; Cobalamin; Cobinamide; coenzyme B12; Cyanocobalamin; Dimethylbenzimidazole; Guanosine triphosphate; Hydrogen Ion; N1-(5-Phospho-a-D-ribosyl)-5,6-dimethylbenzimidazole; nicotinate β-D-ribonucleotide; Nicotinic acid; Phosphate; Protein; Pyrophosphate; Triphosphate; Water